# RNA processing > pre-mRNA splicing > U2-type-intron-specific major spliceosome > U2 small nuclear ribonucleoprotein particle (snRNP)

Organism: Medicago truncatula
Source: MapMan bin assignment (PLAZA 5.0)

RNA processing > pre-mRNA splicing > U2-type-intron-specific major spliceosome > U2 small nuclear ribonucleoprotein particle (snRNP) > protein factor (U2A) (1):
Medtr6g004180

RNA processing > pre-mRNA splicing > U2-type-intron-specific major spliceosome > U2 small nuclear ribonucleoprotein particle (snRNP) > snRNP-associated protein (SR140) (1):
Medtr8g070490

RNA processing > pre-mRNA splicing > U2-type-intron-specific major spliceosome > U2 small nuclear ribonucleoprotein particle (snRNP) > U2AF pre-RNA splicing auxiliary factor heterodimer (6):
- Medtr2g013130
- Medtr4g031680
- Medtr3g005670
- Medtr2g084715
- Medtr7g103630
- Medtr1g035130

RNA processing > pre-mRNA splicing > U2-type-intron-specific major spliceosome > U2 small nuclear ribonucleoprotein particle (snRNP) > protein factor (U2B) (1):
- Medtr5g074430

RNA processing > pre-mRNA splicing > U2-type-intron-specific major spliceosome > U2 small nuclear ribonucleoprotein particle (snRNP) > splicing factor 3A complex (3):
Medtr3g091250 Medtr8g009970 Medtr8g106170

RNA processing > pre-mRNA splicing > U2-type-intron-specific major spliceosome > U2 small nuclear ribonucleoprotein particle (snRNP) > splicing factor 3B complex (12):
Medtr1g115525, Medtr2g009110, Medtr2g013350, Medtr3g019300, Medtr3g019310, Medtr3g065190, Medtr4g089085, Medtr4g115500, Medtr4g115810, Medtr5g089300, Medtr6g013290, Medtr8g062750

RNA processing > pre-mRNA splicing > U2-type-intron-specific major spliceosome > U2 small nuclear ribonucleoprotein particle (snRNP) > pre-mRNA splicing factor (PHF5) (2):
Medtr3g464510, Medtr4g022900

RNA processing > pre-mRNA splicing > U2-type-intron-specific major spliceosome > U2 small nuclear ribonucleoprotein particle (snRNP) > pre-mRNA splicing factor (SPF30) (1):
Medtr4g134630

RNA processing > pre-mRNA splicing > U2-type-intron-specific major spliceosome > U2 small nuclear ribonucleoprotein particle (snRNP) > pre-mRNA splicing factor (SPF31) (1):
- Medtr2g087520

RNA processing > pre-mRNA splicing > U2-type-intron-specific major spliceosome > U2 small nuclear ribonucleoprotein particle (snRNP) > pre-mRNA splicing factor (SFPS/DRT111) (1):
- Medtr4g083380

RNA processing > pre-mRNA splicing > U2-type-intron-specific major spliceosome > U2 small nuclear ribonucleoprotein particle (snRNP) > pre-mRNA splicing factor (SF1) (1):
Medtr4g036415

Identifier: 16.2.1.2
Parent bin: RNA processing > pre-mRNA splicing > U2-type-intron-specific major spliceosome
Child terms with annotated genes: RNA processing > pre-mRNA splicing > U2-type-intron-specific major spliceosome > U2 small nuclear ribonucleoprotein particle (snRNP) > protein factor (U2A) (1); RNA processing > pre-mRNA splicing > U2-type-intron-specific major spliceosome > U2 small nuclear ribonucleoprotein particle (snRNP) > snRNP-associated protein (SR140) (1); RNA processing > pre-mRNA splicing > U2-type-intron-specific major spliceosome > U2 small nuclear ribonucleoprotein particle (snRNP) > U2AF pre-RNA splicing auxiliary factor heterodimer (6); RNA processing > pre-mRNA splicing > U2-type-intron-specific major spliceosome > U2 small nuclear ribonucleoprotein particle (snRNP) > protein factor (U2B) (1); RNA processing > pre-mRNA splicing > U2-type-intron-specific major spliceosome > U2 small nuclear ribonucleoprotein particle (snRNP) > splicing factor 3A complex (3); RNA processing > pre-mRNA splicing > U2-type-intron-specific major spliceosome > U2 small nuclear ribonucleoprotein particle (snRNP) > splicing factor 3B complex (12); RNA processing > pre-mRNA splicing > U2-type-intron-specific major spliceosome > U2 small nuclear ribonucleoprotein particle (snRNP) > pre-mRNA splicing factor (PHF5) (2); RNA processing > pre-mRNA splicing > U2-type-intron-specific major spliceosome > U2 small nuclear ribonucleoprotein particle (snRNP) > pre-mRNA splicing factor (SPF30) (1); RNA processing > pre-mRNA splicing > U2-type-intron-specific major spliceosome > U2 small nuclear ribonucleoprotein particle (snRNP) > pre-mRNA splicing factor (SPF31) (1); RNA processing > pre-mRNA splicing > U2-type-intron-specific major spliceosome > U2 small nuclear ribonucleoprotein particle (snRNP) > pre-mRNA splicing factor (SFPS/DRT111) (1); RNA processing > pre-mRNA splicing > U2-type-intron-specific major spliceosome > U2 small nuclear ribonucleoprotein particle (snRNP) > pre-mRNA splicing factor (SF1) (1)
